A KEGG organism pathway
Organism: Vibrio sabulosilitoris MAO6
The steps and any description are KEGG's general ones. This genome's genes are matched to them by orthology.
Only part of this genome's gene assignments is listed here.

Reactions:
  UDP-alpha-D-galactose <=> UDP-glucose. UDP-glucose <=> UDP-alpha-D-galactose (R00291, EC 5.1.3.2). Catalysed by UDP-glucose 4-epimerase: galE_1 (MAO6_38760), galE_2 (MAO6_39470).
  D-Tagatose 6-phosphate <=> D-Tagatose 1,6-bisphosphate. D-Tagatose 6-phosphate + ATP <=> D-Tagatose 1,6-bisphosphate + ADP (R03236, EC 2.7.1.11). Catalysed by 6-phosphofructokinase 1: pfkA (MAO6_01490).
  D-Tagatose 6-phosphate <=> D-Tagatose 1,6-bisphosphate. CTP + D-Tagatose 6-phosphate <=> CDP + D-Tagatose 1,6-bisphosphate (R03237, EC 2.7.1.11). Catalysed by 6-phosphofructokinase 1: pfkA.
  D-Tagatose 6-phosphate <=> D-Tagatose 1,6-bisphosphate. UTP + D-Tagatose 6-phosphate <=> UDP + D-Tagatose 1,6-bisphosphate (R03238, EC 2.7.1.11). Catalysed by 6-phosphofructokinase 1: pfkA.
  D-Tagatose 6-phosphate <=> D-Tagatose 1,6-bisphosphate. ITP + D-Tagatose 6-phosphate <=> IDP + D-Tagatose 1,6-bisphosphate (R03239, EC 2.7.1.11). Catalysed by 6-phosphofructokinase 1: pfkA.
  D-Glucose 1-phosphate <=> alpha-D-Glucose 6-phosphate (R00959, EC 5.4.2.2). Catalysed by phosphoglucomutase: pgm (MAO6_26800).
  Links 3,6-Anhydrogalactose and 3,6-Anhydro-D-galactonate. 3,6-Anhydrogalactose + NAD+ + H2O <=> 3,6-Anhydro-D-galactonate + NADH + H+ (R13756, EC 1.2.1.-). Catalysed by 3,6-anhydro-D-galactose dehydrogenase: MAO6_34260, MAO6_34350.
  Links 3,6-Anhydrogalactose and 3,6-Anhydro-D-galactonate. 3,6-Anhydrogalactose + NADP+ + H2O <=> 3,6-Anhydro-D-galactonate + NADPH + H+ (R13757, EC 1.2.1.-). Catalysed by 3,6-anhydro-D-galactose dehydrogenase: MAO6_34260, MAO6_34350.

The pathway described above: Galactose metabolism - Vibrio sabulosilitoris MAO6
KEGG pathway vsb00052
Class: Metabolism > Carbohydrate metabolism
